Hyperinsulinism-Hyperammonemia Syndrome (SMP0120716, PW121975)

Organism: Rattus norvegicus
Category: Metabolite Pathway / Disease

Summary:
Hyperinsulinism-hyperammonemia syndrome (HHS; Glutamate dehydrogenase 1; GLUD1), an inherited condition, is caused by a defect in the GLUD1 gene which codes for mitochondrial glutamate dehydrogenase 1. It is a mitochondrial matrix enzyme, with a key role in the nitrogen and glutamate (Glu) metabolism and the energy homeostasis. An excessive activity of this enzyme results in high insulin and ammonia levels in blood; decrease level of glucose in blood. Symptoms and signs include shakiness, weakness, seizure, rapid pulse and confusion. Maintain normoglycemia is essencial to prevent neurologic damage. Some medications can be used to suppress insulin secretion.

Steps:
1. NAD + 2 Water + 1-Pyrroline-5-carboxylic acid <=> L-Glutamic acid + NADH; catalyst: Delta-1-pyrroline-5-carboxylate dehydrogenase, mitochondrial (Aldh2); EC 1.2.1.88; in Mitochondrion
2. 5-Phosphoribosylamine + L-Glutamic acid + Pyrophosphate <=> Water + Phosphoribosyl pyrophosphate + L-Glutamine; catalyst: Amidophosphoribosyltransferase (Ppat); EC 2.4.2.14; in Cytoplasm
3. Water + Nicotinic acid adenine dinucleotide + Adenosine triphosphate + L-Glutamine => Adenosine monophosphate + L-Glutamic acid + NAD + Pyrophosphate; catalyst: Glutamine-dependent NAD(+) synthetase (Nadsyn1); EC 6.3.5.1; in Cytoplasm
4. L-Cysteine + Adenosine triphosphate + L-Glutamic acid => Adenosine diphosphate ribose + γ-Glutamylcysteine + Phosphate; catalyst: Glutamate--cysteine ligase (Gclm, Gclc); EC 6.3.2.2; in Cytoplasm
5. Glycine + Adenosine triphosphate + γ-Glutamylcysteine => Glutathione + Adenosine diphosphate + Phosphate; catalyst: Glutathione synthetase (Gss); EC 6.3.2.3; in Cytoplasm
6. L-Glutamic acid + NAD + Water => Ammonia + Oxoglutaric acid + NADH; catalyst: Glutamate dehydrogenase 1, mitochondrial (Glud1); EC 1.4.1.3; in Mitochondrion
7. L-Alanine + Oxoglutaric acid <=> Pyruvic acid + L-Glutamic acid; catalyst: Alanine aminotransferase 1; EC 2.6.1.2; in Cytoplasm
8. L-Glutamic acid => Carbon dioxide + γ-Aminobutyric acid; catalyst: Glutamate decarboxylase 1 (Hdc); EC 4.1.1.15; in Cytoplasm
9. Oxoglutaric acid + γ-Aminobutyric acid <=> L-Glutamic acid + Succinic acid semialdehyde; catalyst: 4-aminobutyrate aminotransferase, mitochondrial (Abat); in Cytoplasm
10. NAD + Water + Succinic acid semialdehyde => Succinic acid + Hydrogen Ion + NADH; catalyst: Succinate-semialdehyde dehydrogenase, mitochondrial (Aldh1a3); EC 1.2.1.24; in Mitochondrion
11. Adenosine triphosphate + L-Glutamic acid + Ammonia => L-Glutamine + Adenosine diphosphate + Phosphate; catalyst: Glutamine synthetase; EC 6.3.1.2; in Cytoplasm
12. Water + Adenosine triphosphate + L-Glutamine + Xanthylic acid => Adenosine monophosphate + Guanosine monophosphate + L-Glutamic acid + Pyrophosphate; catalyst: GMP synthase [glutamine-hydrolyzing] (Gmps); EC 6.3.5.2; in Cytoplasm
13. Water + 2 Adenosine triphosphate + L-Glutamine + Carbonic acid => Carbamoyl phosphate + L-Glutamic acid + 2 Adenosine diphosphate + Phosphoric acid; catalyst: CAD protein (Cps1); in Cytoplasm
14. tRNA(Gln) + L-Glutamine + Adenosine triphosphate => L-Glutaminyl-tRNA(Gln) + Adenosine monophosphate + Pyrophosphate; catalyst: Glutamine--tRNA ligase (Qars1); EC 6.1.1.18
15. L-Glutamine + Fructose 6-phosphate => Glucosamine 6-phosphate + L-Glutamic acid; catalyst: Glutamine--fructose-6-phosphate aminotransferase (Gfpt2); EC 2.6.1.16; in Cytoplasm
16. Acetyl-CoA + Glucosamine 6-phosphate => N-Acetyl-D-Glucosamine 6-Phosphate + Coenzyme A; catalyst: Glucosamine 6-phosphate N-acetyltransferase; EC 2.3.1.4; in Cell Membrane
17. 3 N-Acetyl-D-Glucosamine 6-Phosphate + 3 Adenosine diphosphate ribose => 3 Adenosine triphosphate + 3 Chitin; catalyst: N-acetyl-D-glucosamine kinase (Nagk); EC 2.7.1.59; in Cytoplasm
18. L-Glutamine + Water => L-Glutamic acid + Ammonia; catalyst: Glutaminase kidney isoform, mitochondrial (Gls); EC 3.5.1.2; in Mitochondrion
19. Oxoglutaric acid + Adenosine triphosphate + tRNA(Glu) => Adenosine monophosphate + L-Glutamyl-tRNA(Glu) + Pyrophosphate; catalyst: Glutamyl-tRNA synthetase 2, mitochondrial (Ears2); EC 6.1.1.17; in Cytoplasm
20. L-Aspartic acid + Oxoglutaric acid <=> L-Glutamic acid + Oxalacetic acid; catalyst: Aspartate aminotransferase, mitochondrial (Got1); in Cytoplasm
21. Carbon dioxide + 2 Adenosine triphosphate + Ammonia + Water => Carbamoyl phosphate + Phosphoric acid + 2 Adenosine diphosphate; catalyst: Carbamoyl-phosphate synthase [ammonia], mitochondrial (Cps1); EC 6.3.4.16; in Mitochondrion
22. Oxidized glutathione + NADPH <=> 2 Glutathione + NADP; catalyst: Glutathione reductase, mitochondrial (Dld); EC 1.8.1.7; in Mitochondrion

Linked pathways:
Histidine Metabolism (SMP0000044) via L-Glutamic acid; Pyrimidine Metabolism (SMP0000046) via Carbamoyl phosphate; Purine Metabolism (SMP0000050) via 5-Phosphoribosylamine; Urea Cycle (SMP0000059) via L-Glutamic acid; Glutathione Metabolism (SMP0000015) via L-Glutamic acid; Arginine and Proline Metabolism (SMP0000020) via 1-Pyrroline-5-carboxylic acid, γ-Aminobutyric acid

Proteins:
Glutamyl-tRNA synthetase 2, mitochondrial (Ears2, M0RAI4); Aldehyde dehydrogenase, mitochondrial (Aldh2, P11884); Glutamine--tRNA ligase (Qars1, Q66H61); GMP synthase [glutamine-hydrolyzing] (Gmps, Q4V7C6); Amidophosphoribosyltransferase (Ppat, P35433); Carbamoyl-phosphate synthase [ammonia], mitochondrial (Cps1, P07756); N-acetyl-D-glucosamine kinase (Nagk, P81799); Glutamine--fructose-6-phosphate aminotransferase [isomerizing] 2 (Gfpt2, Q4KMC4); Glutaminase kidney isoform, mitochondrial (Gls, P13264); Glutamate--cysteine ligase regulatory subunit (Gclm, P48508); Glutamate--cysteine ligase catalytic subunit (Gclc, P19468); Aspartate aminotransferase, cytoplasmic (Got1, P13221); Glutamate dehydrogenase 1, mitochondrial (Glud1, P10860); Glutamine-dependent NAD(+) synthetase (Nadsyn1, Q812E8); Aldehyde dehydrogenase family 1 member A3 (Aldh1a3, Q8K4D8); 4-aminobutyrate aminotransferase, mitochondrial (Abat, P50554); Histidine decarboxylase (Hdc, P16453); Dihydrolipoyl dehydrogenase, mitochondrial (Dld, Q6P6R2); Glutathione synthetase (Gss, P46413)

Metabolites:
1-Pyrroline-5-carboxylic acid; 5-Phosphoribosylamine; Acetyl-CoA; Adenosine diphosphate; Adenosine diphosphate ribose; Adenosine monophosphate; Adenosine triphosphate; Ammonia; Carbamoyl phosphate; Carbon dioxide; Carbonic acid; Chitin; Coenzyme A; Fructose 6-phosphate; Glucosamine 6-phosphate; Glutathione; Glycine; Guanosine monophosphate; Hydrogen Ion; L-Alanine; L-Aspartic acid; L-Cysteine; L-Glutamic acid; L-Glutamine; N-Acetyl-D-Glucosamine 6-Phosphate; NAD; NADH; NADP; NADPH; Nicotinic acid adenine dinucleotide; Oxalacetic acid; Oxidized glutathione; Oxoglutaric acid; Phosphate; Phosphoribosyl pyrophosphate; Phosphoric acid; Pyrophosphate; Pyruvic acid; Succinic acid; Succinic acid semialdehyde; Water; Xanthylic acid; γ-Aminobutyric acid; γ-Glutamylcysteine

References:
PMID 20936362, PMID 9164856, PMID 15489334, PMID 2191954, PMID 10898949, PMID 22673903, PMID 15057822, PMID 15632090, PMID 9523722, PMID 2991241